Pathway: Pentose phosphate pathway - Niallia circulans
KEGG pathway bcir00030
Organism: Niallia circulans (Prokaryotes > Bacteria > Bacilli > Niallia)
The steps and any description are KEGG's general ones. This genome's genes are matched to them by orthology.
Class: Metabolism > Carbohydrate metabolism

Pentose phosphate pathway (Pentose phosphate cycle) (module M00004, complete in this genome):
(1) beta-D-Glucose 6-phosphate => D-Glucono-1,5-lactone 6-phosphate. beta-D-Glucose 6-phosphate + NADP+ <=> D-Glucono-1,5-lactone 6-phosphate + NADPH + H+ (R02736, EC 1.1.1.363, 1.1.1.49). Catalysed by glucose-6-phosphate 1-dehydrogenase: C2I06_08940. Alternatively: beta-D-Glucose 6-phosphate + NAD+ <=> D-Glucono-1,5-lactone 6-phosphate + NADH + H+ (R10907, EC 1.1.1.363). Catalysed by glucose-6-phosphate 1-dehydrogenase: C2I06_08940.
(2) D-Glucono-1,5-lactone 6-phosphate => 6-Phospho-D-gluconate. D-Glucono-1,5-lactone 6-phosphate + H2O <=> 6-Phospho-D-gluconate (R02035, EC 3.1.1.31). Catalysed by 6-phosphogluconolactonase: C2I06_23125.
(3) 6-Phospho-D-gluconate => D-Ribulose 5-phosphate. 6-Phospho-D-gluconate + NADP+ <=> D-Ribulose 5-phosphate + CO2 + NADPH + H+ (R01528, EC 1.1.1.44). Catalysed by 6-phosphogluconate dehydrogenase: gnd (C2I06_00870), C2I06_08955, gnd (C2I06_15420). Alternatively: 6-Phospho-D-gluconate + NAD+ <=> D-Ribulose 5-phosphate + CO2 + NADH + H+ (R10221, EC 1.1.1.343). Catalysed by 6-phosphogluconate dehydrogenase: gnd, C2I06_08955.
(4) D-Ribulose 5-phosphate <=> D-Xylulose 5-phosphate (R01529, EC 5.1.3.1). Catalysed by ribulose-phosphate 3-epimerase: C2I06_00960, rpe (C2I06_15910).
(5) From the product of step 3: D-Ribulose 5-phosphate <=> D-Ribose 5-phosphate. D-Ribose 5-phosphate <=> D-Ribulose 5-phosphate (R01056, EC 5.3.1.6). Catalysed by ribose 5-phosphate isomerase A: C2I06_13590; ribose 5-phosphate isomerase B: rpiB (C2I06_13655), rpiB (C2I06_13705).
(6) D-Ribose 5-phosphate + D-Xylulose 5-phosphate <=> Sedoheptulose 7-phosphate + D-Glyceraldehyde 3-phosphate. Sedoheptulose 7-phosphate + D-Glyceraldehyde 3-phosphate <=> D-Ribose 5-phosphate + D-Xylulose 5-phosphate (R01641, EC 2.2.1.1). Catalysed by transketolase: tkt (C2I06_05460), tkt (C2I06_13645), tkt (C2I06_13695).
(7) Sedoheptulose 7-phosphate + D-Glyceraldehyde 3-phosphate <=> D-Erythrose 4-phosphate + D-Fructose 6-phosphate (R08575, EC 2.2.1.2). Catalysed by transaldolase: C2I06_15935.
(8) D-Erythrose 4-phosphate + D-Xylulose 5-phosphate <=> D-Fructose 6-phosphate + D-Glyceraldehyde 3-phosphate. D-Fructose 6-phosphate + D-Glyceraldehyde 3-phosphate <=> D-Erythrose 4-phosphate + D-Xylulose 5-phosphate (R01067, EC 2.2.1.1). Catalysed by transketolase: tkt.
(9) D-Fructose 6-phosphate <=> alpha-D-Glucose 6-phosphate. alpha-D-Glucose 6-phosphate <=> D-Fructose 6-phosphate (R13199, EC 5.3.1.9). Catalysed by glucose-6-phosphate isomerase: C2I06_12310.
(10) alpha-D-Glucose 6-phosphate <=> beta-D-Glucose 6-phosphate (R02739, EC 5.3.1.9). Catalysed by glucose-6-phosphate isomerase: C2I06_12310.

Formaldehyde assimilation, ribulose monophosphate pathway (module M00345, complete in this genome):
(1) D-Ribulose 5-phosphate + Formaldehyde <=> D-arabino-Hex-3-ulose 6-phosphate (R05338, EC 4.1.2.43). Catalysed by 3-hexulose-6-phosphate synthase: hxlA (C2I06_12975), C2I06_17420.
(2) D-arabino-Hex-3-ulose 6-phosphate <=> D-Fructose 6-phosphate (R05339, EC 5.3.1.27). Catalysed by 6-phospho-3-hexuloisomerase: hxlB (C2I06_12980), hxlB (C2I06_17425).
(3) D-Fructose 6-phosphate => D-Fructose 1,6-bisphosphate. ATP + D-Fructose 6-phosphate <=> ADP + D-Fructose 1,6-bisphosphate (R00756, EC 2.7.1.11). Catalysed by 6-phosphofructokinase 1: C2I06_13650, C2I06_13700, pfkA (C2I06_11530).
(4) D-Fructose 1,6-bisphosphate <=> D-Glyceraldehyde 3-phosphate. D-Fructose 1,6-bisphosphate <=> Glycerone phosphate + D-Glyceraldehyde 3-phosphate (R01068, EC 4.1.2.13). Catalysed by fructose-bisphosphate aldolase, class I: C2I06_01545; fructose-bisphosphate aldolase, class II: fba (C2I06_16900), C2I06_14510, C2I06_14515, C2I06_14940.

Further reactions:
* 2-Dehydro-3-deoxy-6-phospho-D-gluconate <=> D-Glyceraldehyde 3-phosphate + Pyruvate (R05605, EC 4.1.2.14). Catalysed by 2-dehydro-3-deoxyphosphogluconate aldolase / (4S)-4-hydroxy-2-oxoglutarate aldolase: C2I06_12710, C2I06_15625, C2I06_15380, C2I06_01585.
* D-Ribose 5-phosphate <=> 5-Phospho-alpha-D-ribose 1-diphosphate. ATP + D-Ribose 5-phosphate <=> AMP + 5-Phospho-alpha-D-ribose 1-diphosphate (R01049, EC 2.7.6.1). Catalysed by ribose-phosphate pyrophosphokinase: C2I06_02015, C2I06_19030.
* 2-Dehydro-3-deoxy-D-gluconate => 2-Dehydro-3-deoxy-6-phospho-D-gluconate. ATP + 2-Dehydro-3-deoxy-D-gluconate <=> ADP + 2-Dehydro-3-deoxy-6-phospho-D-gluconate (R01541, EC 2.7.1.45). Catalysed by 2-dehydro-3-deoxygluconokinase: C2I06_15630, C2I06_12705, C2I06_17405.
* D-Fructose 1,6-bisphosphate => D-Fructose 6-phosphate. D-Fructose 1,6-bisphosphate + H2O <=> D-Fructose 6-phosphate + Orthophosphate (R00762, EC 3.1.3.11). Catalysed by fructose-1,6-bisphosphatase III: C2I06_10440.
* alpha-D-Glucose 6-phosphate <=> beta-D-Fructose 6-phosphate (R02740, EC 5.3.1.9). Catalysed by glucose-6-phosphate isomerase: C2I06_12310.
* D-Gluconic acid => 6-Phospho-D-gluconate. ATP + D-Gluconic acid <=> ADP + 6-Phospho-D-gluconate (R01737, EC 2.7.1.12). Catalysed by gluconokinase: gntK (C2I06_00880).
* D-Ribose <=> D-Ribose 5-phosphate. ATP + D-Ribose <=> ADP + D-Ribose 5-phosphate (R01051, EC 2.7.1.15). Catalysed by ribokinase: C2I06_08805, rbsK (C2I06_15905).
* alpha-D-Ribose 1-phosphate <=> D-Ribose 5-phosphate (R01057, EC 5.4.2.2, 5.4.2.7). Catalysed by phosphoglucomutase: C2I06_14175; phosphopentomutase: deoB (C2I06_08565).
* 2-Deoxy-D-ribose 1-phosphate <=> 2-Deoxy-D-ribose 5-phosphate (R02749, EC 5.4.2.7). Catalysed by phosphopentomutase: deoB.
* 2-Deoxy-D-ribose 5-phosphate <=> D-Glyceraldehyde 3-phosphate. 2-Deoxy-D-ribose 5-phosphate <=> D-Glyceraldehyde 3-phosphate + Acetaldehyde (R01066, EC 4.1.2.4). Catalysed by deoxyribose-phosphate aldolase: deoC (C2I06_10055).
* Deoxyribose <=> 2-Deoxy-D-ribose 5-phosphate. 2-Deoxy-D-ribose 5-phosphate + ADP <=> Deoxyribose + ATP (R02750, EC 2.7.1.15). Catalysed by ribokinase: C2I06_08805, rbsK.
* 2-Amino-2-deoxy-D-gluconate => D-Glucosaminate-6-phosphate. 2-Amino-2-deoxy-D-gluconate + Protein N(pi)-phospho-L-histidine <=> D-Glucosaminate-6-phosphate + Protein histidine (R10407, EC 2.7.1.203). Catalysed by D-glucosaminate PTS system EIIC component: C2I06_15415; D-glucosaminate PTS system EIID component: C2I06_15410.

Modules complete in this genome:
* Glucuronate degradation, glucuronate => pyruvate + glyceraldehyde-3P (M00061)
* Formaldehyde assimilation, ribulose monophosphate pathway (M00345)
* Pentose phosphate pathway (Pentose phosphate cycle) (M00004)
* PRPP biosynthesis, ribose-5P => PRPP (M00005)
* Pentose phosphate pathway, oxidative phase, glucose-6P => ribulose-5P (M00006)
* Pentose phosphate pathway, non-oxidative phase, fructose-6P => ribose-5P (M00007)
* Pentose phosphate pathway, archaea, fructose-6P => ribose-5P (M00580)
